Organism: Millerozyma farinosa CBS 7064. Proteins placed by automatic annotation (unreviewed entries).

Sub-pathway: betaine aldehyde from choline (monooxygenase route)
Step 1 of 1: choline monooxygenase (EC 1.14.15.7). Genes: Piso0_004030 (GNLVRS01_PISO0K07908g, G8Y7A5)
  choline + 2 reduced [2Fe-2S]-[ferredoxin] + O2 + 2 H(+) = betaine aldehyde hydrate + 2 oxidized [2Fe-2S]-[ferredoxin] + H2O [RHEA:17769]

Pathway: betaine biosynthesis via choline pathway (amine and polyamine biosynthesis) in Millerozyma farinosa CBS 7064.
